# Dysarthria

Organism: Mus musculus
Source: Rat Genome Database disease ontology annotations
Evidence codes: ISO sequence orthology

Disorders of speech articulation caused by imperfect coordination of pharynx, larynx, tongue, or face muscles. This may result from CRANIAL NERVE DISEASES; NEUROMUSCULAR DISEASES; CEREBELLAR DISEASES; BASAL GANGLIA DISEASES; BRAIN STEM diseases; or diseases of the corticobulbar tracts (see PYRAMIDAL TRACTS). The cortical language centers are intact in this condition. (From Adams et al., Principles of Neurology, 6th ed, p489)

Genes annotated directly (92):
- 1600014C10Rik (RIKEN cDNA 1600014C10 gene): ISO from ClinVar PMID:21981780
- Aars2 (alanyl-tRNA synthetase 2, mitochondrial): ISO from ClinVar PMID:25741868
- Abcd4 (ATP-binding cassette, sub-family D member 4): ISO from ClinVar PMID:28492532
- Actb (actin, beta): ISO from ClinVar PMID:12325076
- Actl6a (actin-like 6A): ISO from ClinVar PMID:25741868
- Adcy5 (adenylate cyclase 5): ISO from ClinVar PMID:11310626
- Adgrv1 (adhesion G protein-coupled receptor V1): ISO from ClinVar PMID:25741868
- Aldh18a1 (aldehyde dehydrogenase 18 family, member A1): ISO from ClinVar PMID:21739576
- Als2 (alsin Rho guanine nucleotide exchange factor): ISO from ClinVar PMID:25741868
- Arfgef1 (ARF guanine nucleotide exchange factor 1): ISO from ClinVar PMID:25741868
- Atm (ataxia telangiectasia mutated): ISO from ClinVar PMID:11526498
- Atp13a2 (ATPase type 13A2): ISO from ClinVar PMID:16964263
- Atp1a3 (ATPase, Na+/K+ transporting, alpha 3 polypeptide): ISO from ClinVar PMID:15260953
- Atp7b (ATPase, copper transporting, beta polypeptide): ISO from ClinVar PMID:25741868
- Cacna1a (calcium channel, voltage-dependent, P/Q type, alpha 1A subunit): ISO from ClinVar PMID:10024348
- Cacna1g (calcium channel, voltage-dependent, T type, alpha 1G subunit): ISO from ClinVar PMID:25741868
- Capn1 (calpain 1): ISO from ClinVar PMID:17576681
- Cdk5rap2 (CDK5 regulatory subunit associated protein 2): ISO from ClinVar PMID:25741868
- Chchd10 (coiled-coil-helix-coiled-coil-helix domain containing 10): ISO from ClinVar PMID:24934289
- Chd2 (chromodomain helicase DNA binding protein 2): ISO from ClinVar PMID:25741868
- Cln5 (ceroid-lipofuscinosis, neuronal 5): ISO from ClinVar PMID:18414213
- Coq8a (coenzyme Q8A): ISO from ClinVar PMID:22036850
- Cplane1 (ciliogenesis and planar polarity effector 1): ISO from ClinVar PMID:24178751
- Cpt2 (carnitine palmitoyltransferase 2): ISO from ClinVar PMID:10090476
- Ctnnb1 (catenin beta 1): ISO from ClinVar PMID:24668549
- Ebf3 (early B cell factor 3): ISO from ClinVar PMID:25741868
- Echs1 (enoyl Coenzyme A hydratase, short chain, 1, mitochondrial): ISO from ClinVar PMID:16199547
- Efl1 (elongation factor like GTPase 1): ISO from ClinVar PMID:25741868
- Eif2ak2 (eukaryotic translation initiation factor 2-alpha kinase 2): ISO from ClinVar PMID:25741868
- Ercc4 (excision repair cross-complementing rodent repair deficiency, complementation group 4): ISO from ClinVar PMID:20221251
- F5 (coagulation factor V): ISO PMID:15026880
- Fa2h (fatty acid 2-hydroxylase): ISO from ClinVar PMID:20853438
- Gnal (guanine nucleotide binding protein, alpha stimulating, olfactory type): ISO from ClinVar PMID:32581362
- Gnao1 (guanine nucleotide binding protein, alpha O): ISO from ClinVar PMID:25741868
- Gnb1 (guanine nucleotide binding protein (G protein), beta 1): ISO from ClinVar PMID:19344873
- Hars1 (histidyl-tRNA synthetase 1): ISO from ClinVar PMID:25741868
- Htra1 (HtrA serine peptidase 1): ISO from ClinVar PMID:25741868
- Irf2bpl (interferon regulatory factor 2 binding protein-like): ISO from ClinVar PMID:25741868
- Itpr1 (inositol 1,4,5-trisphosphate receptor 1): ISO from ClinVar PMID:12824425
- Kcnc1 (potassium voltage gated channel, Shaw-related subfamily, member 1): ISO from ClinVar PMID:25401298
- Kcnc3 (potassium voltage gated channel, Shaw-related subfamily, member 3): ISO from ClinVar PMID:16501573
- Kmt2b (lysine (K)-specific methyltransferase 2B): ISO from ClinVar PMID:25741868
- Kmt2d (lysine (K)-specific methyltransferase 2D): ISO from ClinVar PMID:28492532
- Lama2 (laminin, alpha 2): ISO from ClinVar PMID:25741868
- Lrp5 (low density lipoprotein receptor-related protein 5): ISO from ClinVar PMID:25741868
- Mapk8ip3 (mitogen-activated protein kinase 8 interacting protein 3): ISO from ClinVar PMID:25741868
- Mre11a (MRE11A homolog A, double strand break repair nuclease): ISO from ClinVar PMID:23080121
- mt-Tk (tRNA lysine, mitochondrial): ISO from ClinVar PMID:12784281
- Myh7 (myosin, heavy polypeptide 7, cardiac muscle, beta): ISO from ClinVar PMID:20474083
- Myorg (myogenesis regulating glycosidase (putative)): ISO from ClinVar PMID:25741868
- Neb (nebulin): ISO from ClinVar PMID:24033266
- Npc1 (NPC intracellular cholesterol transporter 1): ISO from CTD PMID:21273508
- Nudt2 (nudix hydrolase 2): ISO from ClinVar PMID:25741868
- Nus1 (NUS1 dehydrodolichyl diphosphate synthase subunit): ISO from ClinVar PMID:25741868
- Pde8b (phosphodiesterase 8B): ISO from CTD PMID:20085714
- Phip (pleckstrin homology domain interacting protein): ISO from ClinVar PMID:25741868
- Pmm2 (phosphomannomutase 2): ISO from ClinVar PMID:10386614
- Pmpca (peptidase (mitochondrial processing) alpha): ISO from ClinVar PMID:26657514
- Pnpla6 (patatin-like phospholipase domain containing 6): ISO from ClinVar PMID:25033069
- Polr3a (polymerase (RNA) III (DNA directed) polypeptide A): ISO from ClinVar PMID:25741868
- Polr3b (polymerase (RNA) III (DNA directed) polypeptide B): ISO from ClinVar PMID:25339210
- Ppp2r5c (protein phosphatase 2, regulatory subunit B', gamma): ISO from ClinVar PMID:25741868
- Rab3a (RAB3A, member RAS oncogene family): ISO from ClinVar PMID:25741868
- Rai1 (retinoic acid induced 1): ISO from ClinVar PMID:25741868
- Rere (arginine glutamic acid dipeptide (RE) repeats): ISO from ClinVar PMID:25741868
- Rnaseh1 (ribonuclease H1): ISO from ClinVar PMID:25741868
- Rrm2b (ribonucleotide reductase M2 B (TP53 inducible)): ISO from ClinVar PMID:23107649
- Rtn4ip1 (reticulon 4 interacting protein 1): ISO from ClinVar PMID:28492532
- Ryr1 (ryanodine receptor 1, skeletal muscle): ISO from ClinVar PMID:25741868
- Sacs (sacsin): ISO from ClinVar PMID:25741868
- Sbds (SBDS ribosome maturation factor): ISO from ClinVar PMID:12496757
- Scn2a (sodium channel, voltage-gated, type II, alpha): ISO from ClinVar PMID:18414213
- Scn8a (sodium channel, voltage-gated, type VIII, alpha): ISO from ClinVar PMID:25741868
- Set (SET nuclear proto-oncogene): ISO from ClinVar PMID:25741868
- Setx (senataxin): ISO from ClinVar PMID:17576681
- Smc1a (structural maintenance of chromosomes 1A): ISO from ClinVar PMID:25741868
- Snapc4 (small nuclear RNA activating complex, polypeptide 4): ISO from ClinVar PMID:36965478
- Spg11 (SPG11, spatacsin vesicle trafficking associated): ISO from ClinVar PMID:18079167
- Spop (speckle-type BTB/POZ protein): ISO from ClinVar PMID:25741868
- Surf1 (surfeit gene 1): ISO from ClinVar PMID:17576681
- Syncrip (synaptotagmin binding, cytoplasmic RNA interacting protein): ISO from ClinVar PMID:25741868
- Syne1 (spectrin repeat containing, nuclear envelope 1): ISO from ClinVar PMID:17159980
- Synj1 (synaptojanin 1): ISO from ClinVar PMID:23804563
- Tafazzin (tafazzin, phospholipid-lysophospholipid transacylase): ISO from ClinVar PMID:25741868
- Tanc2 (tetratricopeptide repeat, ankyrin repeat and coiled-coil containing 2): ISO from ClinVar PMID:25741868
- Tango2 (transport and golgi organization 2): ISO from ClinVar PMID:25741868
- Tardbp (TAR DNA binding protein): ISO from ClinVar PMID:18309045
- Tbc1d24 (TBC1 domain family, member 24): ISO from ClinVar PMID:24033266
- Thap1 (THAP domain containing, apoptosis associated protein 1): ISO from ClinVar PMID:25741868
- Ttc19 (tetratricopeptide repeat domain 19): ISO from ClinVar PMID:25741868
- Tubb4a (tubulin, beta 4A class IVA): ISO from ClinVar PMID:24785942
- Unc13a (unc-13 homolog A): ISO from ClinVar PMID:25741868

Genes annotated directly: ISO from ClinVar (13):
Ankrd11 Bdp1 Elovl4 Elovl5 Fitm2 Fus Kmt2a Mettl23 Pmpcb Skor2 Slc17a5 Spast Stub1

Further genes annotated to more specific terms (7):
- Abca2 (ATP-binding cassette, sub-family A member 2)
- Eif2ak1 (eukaryotic translation initiation factor 2 alpha kinase 1)
- Fbn2 (fibrillin 2)
- Polg (polymerase (DNA directed), gamma)
- Prickle2 (prickle planar cell polarity protein 2)
- Tmtc4 (transmembrane and tetratricopeptide repeat containing 4)
- Twnk (twinkle mtDNA helicase)

Identifier: DOID:9001722
Synonyms: Dysarthoses; Dysarthosis; Dysarthrias; Flaccid Dysarthria; Flaccid Dysarthrias; Guttural Dysarthria
Parent terms: is a articulation disorder
Child terms with annotated genes: sensory ataxic neuropathy, dysarthria, and ophthalmoparesis (5); Leukoencephalopathy, Motor Delay, Spasticity, and Dysarthria Syndrome (1); Worster-Drought Syndrome (1)
